Glycerol degradation via glycerol kinase pathway in Alternaria arborescens

Class: Polyol metabolism. Proteins placed by automatic annotation (unreviewed entries).

Other members. Genes: AA0113_g6833 (A0A4Q4RVX0)
